Glyoxylate cycle in Granulicella sibirica

Class: Carbohydrate metabolism. Proteins placed by automatic annotation (unreviewed entries).

Sub-pathway: (S)-malate from isocitrate
Step 2 of 2: malate synthase (EC 2.3.3.9). Genes: GRAN_2900 (A0A4Q0SXY0)
  glyoxylate + acetyl-CoA + H2O = (S)-malate + CoA + H(+) [RHEA:18181]
